Organism: Kiritimatiella glycovorans. Proteins placed by automatic annotation (unreviewed entries).

Sub-pathway: (S)-dihydroorotate from bicarbonate
Step 1 of 3: carbamoyl-phosphate synthase (glutamine-hydrolyzing) (EC 6.3.5.5); glutaminase (EC 3.5.1.2). Genes: carA (L21SP4_00886, A0A0G3EIZ4)
  hydrogencarbonate + L-glutamine + 2 ATP + H2O = carbamoyl phosphate + L-glutamate + 2 ADP + phosphate + 2 H(+) [RHEA:18633]
  L-glutamine + H2O = L-glutamate + NH4(+) [RHEA:15889]
Step 1 of 3: carbamoyl-phosphate synthase (glutamine-hydrolyzing) (EC 6.3.5.5); carbamoyl-phosphate synthase (ammonia) (EC 6.3.4.16). Genes: carB (L21SP4_00884, A0A0G3EFG7)
  hydrogencarbonate + L-glutamine + 2 ATP + H2O = carbamoyl phosphate + L-glutamate + 2 ADP + phosphate + 2 H(+) [RHEA:18633]
  hydrogencarbonate + NH4(+) + 2 ATP = carbamoyl phosphate + 2 ADP + phosphate + 2 H(+) [RHEA:18029]
Step 2 of 3: aspartate carbamoyltransferase (EC 2.1.3.2). Genes: pyrB (L21SP4_00448, A0A0G3EBP1)
  carbamoyl phosphate + L-aspartate = N-carbamoyl-L-aspartate + phosphate + H(+) [RHEA:20013]
Step 3 of 3: dihydroorotase (EC 3.5.2.3). Genes: pyrC (L21SP4_00006, A0A0G3E9X6)
  (S)-dihydroorotate + H2O = N-carbamoyl-L-aspartate + H(+) [RHEA:24296]

Sub-pathway: UMP from orotate
Step 1 of 2: orotate phosphoribosyltransferase (EC 2.4.2.10). Genes: pyrE (L21SP4_00473, A0A0G3EBR9)
  orotidine 5'-phosphate + diphosphate = orotate + 5-phospho-alpha-D-ribose 1-diphosphate [RHEA:10380]
Step 2 of 2: orotidine-5'-phosphate decarboxylase (EC 4.1.1.23). Genes: pyrF (L21SP4_01395, A0A0G3EE97)
  orotidine 5'-phosphate + H(+) = UMP + CO2 [RHEA:11596]

Not placed at a step:
Member. Genes: pyrD_2 (L21SP4_02054, A0A0G3EIM3)
  (S)-dihydroorotate + A = orotate + AH2 [RHEA:18073]
Other members. Genes: pyrD_1 (L21SP4_00337, A0A0G3EBE6)

Pathway: UMP biosynthesis via de novo pathway (pyrimidine metabolism) in Kiritimatiella glycovorans.
